Polyamine metabolism > polyamine degradation > FAD-dependent polyamine oxidase activities
Zea mays, MapMan bin assignment (PLAZA 5.0)

Identifier: 8.5.2
Parent bin: Polyamine metabolism > polyamine degradation
Child terms with annotated genes: Polyamine metabolism > polyamine degradation > FAD-dependent polyamine oxidase activities > cytosolic polyamine oxidase (PAO1) (3); Polyamine metabolism > polyamine degradation > FAD-dependent polyamine oxidase activities > peroxisomal polyamine oxidase (PAO2/3/4) (4); Polyamine metabolism > polyamine degradation > FAD-dependent polyamine oxidase activities > polyamine oxidase (PAO5) (1)

Polyamine metabolism > polyamine degradation > FAD-dependent polyamine oxidase activities > cytosolic polyamine oxidase (PAO1) (3):
- LOC103632539 (polyamine oxidase 7)
- LOC118473498 (polyamine oxidase 7-like)
- LOC541983 (polyamine oxidase 1)

Polyamine metabolism > polyamine degradation > FAD-dependent polyamine oxidase activities > peroxisomal polyamine oxidase (PAO2/3/4) (4):
LOC100191603, LOC100384522, LOC101027113, LOC103642073

Polyamine metabolism > polyamine degradation > FAD-dependent polyamine oxidase activities > polyamine oxidase (PAO5) (1):
LOC100383200
